Valine degradation in Frankia sp.
Subsystem of Frankia_sp._Ccl3_SEED_model (yw595/SEED), a genome-scale metabolic model of Frankia sp.. It holds 5 reactions and 10 genes.

reaction | equation | compartment | EC | gene rule | PMID
rxn01480: 3-Hydroxy-2-methylpropanoate:NAD+ oxidoreductase | NAD + 3-Hydroxyisobutyrate <=> NADH + H+ + 3-Oxo-2-methylpropanoate | cytosol | 1.1.1.31 | (peg.1311) or (peg.1531) or (peg.4092) | -
rxn02949: (S)-3-Hydroxyisobutyryl-CoA hydro-lyase | H2O + Methacrylyl-CoA <=> (S)-3-Hydroxyisobutyryl-CoA | cytosol | 4.2.1.17 | (peg.1311) or (peg.2427) or (peg.2824) or (peg.3619) | -
rxn01925: 2-methylpropanoyl-CoA:enzyme N6-(dihydrolipoyl)lysine | Dihydrolipoamide + Isobutyryl-CoA <=> CoA + S-(2-Methylpropionyl)-dihydrolipoamide | cytosol | 2.3.1.168 | (peg.2458) or (peg.3097) | -
rxn07431 | Lipoamide + 2-Methyl-1-hydroxypropyl-TPP <=> TPP + S-(2-Methylpropionyl)-dihydrolipoamide | cytosol | 1.2.4.4 | peg.2459 and peg.2460 | -
rxn07430 | TPP + H+ + 3-Methyl-2-oxobutanoate => CO2 + 2-Methyl-1-hydroxypropyl-TPP | cytosol | 1.2.4.4 | peg.2459 and peg.2460 | -

Genes: peg.1311, peg.1531, peg.4092, peg.2427, peg.2824, peg.3619, peg.2459, peg.2460, peg.2458, peg.3097